Pentose phosphate pathway in Latimeria chalumnae

Class: Carbohydrate degradation. Proteins placed by automatic annotation (unreviewed entries).

Sub-pathway: D-glyceraldehyde 3-phosphate and beta-D-fructose 6-phosphate from D-ribose 5-phosphate and D-xylulose 5-phosphate (non-oxidative stage)
Step 2 of 3: transaldolase (EC 2.2.1.2). Genes: TALDO1 (H3BAA1)
  D-sedoheptulose 7-phosphate + D-glyceraldehyde 3-phosphate = D-erythrose 4-phosphate + beta-D-fructose 6-phosphate [RHEA:17053]

Sub-pathway: D-ribulose 5-phosphate from D-glucose 6-phosphate (oxidative stage)
Step 1 of 3: glucose-6-phosphate dehydrogenase (NADP(+)) (EC 1.1.1.49); glucose-6-phosphate dehydrogenase [NAD(P)(+)] (EC 1.1.1.363). Genes: G6PD (H2ZZU1)
  D-glucose 6-phosphate + NADP(+) = 6-phospho-D-glucono-1,5-lactone + NADPH + H(+) [RHEA:15841]
Step 2 of 3: 6-phosphogluconolactonase (EC 3.1.1.31). Genes: PGLS (H3AHH1)
  6-phospho-D-glucono-1,5-lactone + H2O = 6-phospho-D-gluconate + H(+) [RHEA:12556]
Step 3 of 3: phosphogluconate dehydrogenase (NADP(+)-dependent, decarboxylating) (EC 1.1.1.44). Genes: PGD (H3AZU8)
  6-phospho-D-gluconate + NADP(+) = D-ribulose 5-phosphate + CO2 + NADPH [RHEA:10116]

Not placed at a step:
Other members. Genes: H6PD (H3B3Y6)
